Pathway: Base excision repair - Frieseomelitta varia
KEGG pathway fvi03410
Organism: Frieseomelitta varia (Eukaryotes > Animals > Insects > Hymenoptera)
Derived from the reference map by orthology, which does not show that the pathway is active here.
Class: Genetic Information Processing > Replication and repair

[Genes]
- Ogg1 (122530411): N-glycosylase/DNA lyase [K03660; EC 3.2.2.-, 4.2.99.18]
- Nthl1 (122536248): endonuclease III-like protein 1 isoform X1 [K10773; EC 3.2.2.-, 4.2.99.18]
- Smug (122528337): single-strand selective monofunctional uracil DNA glycosylase isoform X1 [K10800; EC 3.2.2.-]
- 122537603: putative 3-methyladenine DNA glycosylase [K03652; EC 3.2.2.21]
- 122530665: G/T mismatch-specific thymine DNA glycosylase-like [K20813; EC 3.2.2.29]
- Tdg (122530238): atrophin-1-like [K20813; EC 3.2.2.29]
- Rrp1 (122536969): DNA-(apurinic or apyrimidinic site) endonuclease isoform X1 [K10771; EC 3.1.11.2]
- PNKP (122530728): uncharacterized protein F21D5.5 [K08073; EC 3.1.3.32, 2.7.1.78]
- gkt (122538126): probable tyrosyl-DNA phosphodiesterase isoform X1 [K10862; EC 3.1.4.-]
- 122533770: DNA polymerase beta-like [K02330; EC 2.7.7.7, 4.2.99.-]
- 122527270: high mobility group protein DSP1-like [K10802]
- Parp1 (122535846): poly [ADP-ribose] polymerase [K24070; EC 2.4.2.30]
- 122533450: poly(ADP-ribose) glycohydrolase-like isoform X1 [K07759; EC 3.2.1.143]
- 122534012: ADP-ribose glycohydrolase ARH3-like [K11687; EC 3.2.1.143]
- Aptx (122535622): aprataxin [K10863; EC 3.6.1.70, 3.6.1.71, 3.6.1.72]
- XRCC1 (122532738): DNA repair protein XRCC1 isoform X1 [K10803]
- tam (122531307): DNA polymerase subunit gamma-1, mitochondrial [K02332; EC 2.7.7.7]
- DNApol-gamma35 (122527663): DNA polymerase subunit gamma-2, mitochondrial [K02333]
- DNAlig3 (122530712): DNA ligase 3 [K10776; EC 6.5.1.1]
- DNApol-delta (122532701): DNA polymerase delta catalytic subunit isoform X1 [K02327; EC 2.7.7.7]
- 122535658: DNA polymerase delta subunit 2-like isoform X1 [K02328]
- 122527240: DNA polymerase delta subunit 2-like [K02328]
- DNApol-epsilon255 (122531439): DNA polymerase epsilon catalytic subunit 1 [K02324; EC 2.7.7.7]
- DNApol-epsilon58 (122536648): DNA polymerase epsilon subunit 2 isoform X1 [K02325; EC 2.7.7.7]
- Chrac-14 (122533482): DNA polymerase epsilon subunit 3 [K02326; EC 2.7.7.7]
- PolE4 (122527306): DNA polymerase epsilon subunit 4 [K03506; EC 2.7.7.7]
- PCNA (122538843): proliferating cell nuclear antigen [K04802]
- Gnf1 (122533778): replication factor C subunit 1 isoform X1 [K10754]
- RfC4 (122528987): replication factor C subunit 2 [K10755]
- 122535426: replication factor C subunit 4 [K10755]
- RfC3 (122531716): replication factor C subunit 5 [K10756]
- RfC38 (122527046): replication factor C subunit 3 [K10756]
- Fen1 (122526941): flap endonuclease 1 [K04799; EC 3.1.-.-]
- DNAlig1 (122530880): DNA ligase 1 [K10747; EC 6.5.1.1, 6.5.1.6, 6.5.1.7]
